N-acetylmuramate degradation in Solibacillus isronensis B3W22

Class: Amino-sugar metabolism. Proteins placed by automatic annotation (unreviewed entries).

Member: N-acetylmuramic acid 6-phosphate etherase (EC 4.2.1.126). Genes: murQ (B857_01733, K1LMJ8)
  N-acetyl-D-muramate 6-phosphate + H2O = N-acetyl-D-glucosamine 6-phosphate + (R)-lactate [RHEA:26410]
